Organism: Echinicola strongylocentroti. Proteins placed by automatic annotation (unreviewed entries).

Sub-pathway: N(2)-acetyl-L-ornithine from L-glutamate
Step 2 of 4: acetylglutamate kinase (EC 2.7.2.8). Genes: argB (DN752_02600, A0A2Z4IF63)
  N-acetyl-L-glutamate + ATP = N-acetyl-L-glutamyl 5-phosphate + ADP [RHEA:14629]
Step 3 of 4: N-acetyl-gamma-glutamyl-phosphate reductase (EC 1.2.1.38). Genes: argC (DN752_02585, A0A2Z4IE57)
  N-acetyl-L-glutamate 5-semialdehyde + phosphate + NADP(+) = N-acetyl-L-glutamyl 5-phosphate + NADPH + H(+) [RHEA:21588]

Sub-pathway: carbamoyl phosphate from bicarbonate
Step 1 of 1: carbamoyl-phosphate synthase (glutamine-hydrolyzing) (EC 6.3.5.5). Genes: carA (DN752_07670, A0A2Z4IFV3)
  hydrogencarbonate + L-glutamine + 2 ATP + H2O = carbamoyl phosphate + L-glutamate + 2 ADP + phosphate + 2 H(+) [RHEA:18633]
  L-glutamine + H2O = L-glutamate + NH4(+) [RHEA:15889]

Sub-pathway: L-arginine from L-ornithine and carbamoyl phosphate
Step 3 of 3: argininosuccinate lyase (EC 4.3.2.1). Genes: argH (DN752_02610, A0A2Z4IE49)
  2-(N(omega)-L-arginino)succinate = fumarate + L-arginine [RHEA:24020]

Not placed at a step:
Member: N-succinylornithine carbamoyltransferase (EC 2.1.3.11). Genes: argF' (DN752_02595, A0A2Z4IEL5)
  N(2)-succinyl-L-ornithine + carbamoyl phosphate = N(2)-succinyl-L-citrulline + phosphate + H(+) [RHEA:25884]
Other members. Genes: argG (DN752_02580, A0A2Z4IDY1)

Pathway: L-arginine biosynthesis (amino-acid biosynthesis) in Echinicola strongylocentroti.
